Carbohydrate metabolism > sucrose metabolism > biosynthesis
Brassica napus, MapMan bin assignment (PLAZA 5.0)

Identifier: 3.1.2
Parent bin: Carbohydrate metabolism > sucrose metabolism
Child terms with annotated genes: Carbohydrate metabolism > sucrose metabolism > biosynthesis > cytosolic triose-phosphate isomerase (4); Carbohydrate metabolism > sucrose metabolism > biosynthesis > cytosolic fructose-bisphosphate aldolase (13); Carbohydrate metabolism > sucrose metabolism > biosynthesis > cytosolic fructose-1,6-bisphosphatase (5); Carbohydrate metabolism > sucrose metabolism > biosynthesis > cytosolic phosphoglucose isomerase (2); Carbohydrate metabolism > sucrose metabolism > biosynthesis > cytosolic phosphoglucomutase (4); Carbohydrate metabolism > sucrose metabolism > biosynthesis > cytosolic UDP-glucose pyrophosphorylase (7); Carbohydrate metabolism > sucrose metabolism > biosynthesis > sucrose-phosphate synthase (13); Carbohydrate metabolism > sucrose metabolism > biosynthesis > sucrose-phosphate phosphatase (19)

Carbohydrate metabolism > sucrose metabolism > biosynthesis > cytosolic triose-phosphate isomerase (4):
A04p04490, A04p04500, C04p36910, C04p36930

Carbohydrate metabolism > sucrose metabolism > biosynthesis > cytosolic fructose-bisphosphate aldolase (13):
A04p06570 A04p27990 A04p28000 A07p21320 A09p45990 A10p32410 C01p22500 C04p40010 C04p65400 C04p65410 C06p20810 C08p28180 C09p73230

Carbohydrate metabolism > sucrose metabolism > biosynthesis > cytosolic fructose-1,6-bisphosphatase (5):
A05p12530, A08p06500, C04p16260, C04p16320, C08p07540

Carbohydrate metabolism > sucrose metabolism > biosynthesis > cytosolic phosphoglucose isomerase (2):
A09p19900 C09p25230

Carbohydrate metabolism > sucrose metabolism > biosynthesis > cytosolic phosphoglucomutase (4):
A08p28300, A09p41580, C05p22390, C08p21790

Carbohydrate metabolism > sucrose metabolism > biosynthesis > cytosolic UDP-glucose pyrophosphorylase (7):
A03p08270, A05p43950, A06p26340, BNapus_Darmor_BZH_scaffold_162p00100, BNapus_Darmor_BZH_scaffold_78p00090, C03p09620, C05p63560

Carbohydrate metabolism > sucrose metabolism > biosynthesis > sucrose-phosphate synthase (13):
A02p06150, A02p06160, A02p26720, A03p04890, A06p36030, A10p03350, A10p19660, BNapus_Darmor_BZH_scaffold_38p01690, C02p42510, C03p05620, C05p03070, C07p42540, C09p55920

Carbohydrate metabolism > sucrose metabolism > biosynthesis > sucrose-phosphate phosphatase (19):
A04p05500 A04p27330 A04p07090 C04p64830 A03p19770 A05p19570 A04p27310 A09p34170 C06p13010 C05p31360 C03p89740 C03p23060 C04p38180 A08p03080 A09p47270 C05p31350 C08p29500 C06p13070 C04p40670
